EMBL GEMs Desulfovibrio mexicanus DSM 13116: Fatty acid activation
Organism: Desulfovibrio mexicanus DSM 13116
3 reactions and 2 genes.
The model file names no subsystems; reactions are grouped by the subsystem or pathway that their identifiers have in BiGG, VMH, KEGG or MetaCyc, so a group may be only a fragment of its pathway.

1. Fatty acid  CoA ligase  hexadecanoate (FACOAL160), EC 6.2.1.3
   ATP + CoA + Hexadecanoate (n-C16:0) → AMP + Palmitoyl-CoA (n-C16:0CoA) + Diphosphate  (cytosol)
   Genes: WP_089271947.1 or WP_089274976.1

2. Fatty acid  CoA ligase  hexadecenoate (FACOAL161)
   ATP + CoA + Hexadecenoate (n-C16:1) → AMP + Hexadecenoyl-CoA (n-C16:1CoA) + Diphosphate  (cytosol)
   Genes: WP_089271947.1 or WP_089274976.1

3. Fatty acid  CoA ligase  octadecenoate (FACOAL181)
   ATP + CoA + Octadecenoate (n-C18:1) → AMP + Octadecenoyl-CoA (n-C18:1CoA) + Diphosphate  (cytosol)
   Genes: WP_089271947.1 or WP_089274976.1

Genes: WP_089271947.1, WP_089274976.1